MapMan bin: Phytohormone action > signalling peptides > NCRP (non-cysteine-rich-peptide) category > phytosulfokine activity > pythosulfokine peptide receptor (PSKR)
Species: Eragrostis curvula
Database: MapMan bin assignment (PLAZA 5.0)
Identifier: 11.10.1.2.2
Parent bin: Phytohormone action > signalling peptides > NCRP (non-cysteine-rich-peptide) category > phytosulfokine activity

Genes assigned to this bin (4):
EJB05_25485, EJB05_40095, EJB05_40719, EJB05_57038
